Cytoskeleton organisation > actin and tubulin folding > Prefoldin co-chaperone complex
Chenopodium quinoa, MapMan bin assignment (MapMan store resource 546)

Identifier: 20.3.2
Parent bin: Cytoskeleton organisation > actin and tubulin folding
Child terms with annotated genes: Cytoskeleton organisation > actin and tubulin folding > Prefoldin co-chaperone complex > component PFD1 (2); Cytoskeleton organisation > actin and tubulin folding > Prefoldin co-chaperone complex > component PFD2 (2); Cytoskeleton organisation > actin and tubulin folding > Prefoldin co-chaperone complex > component PFD3 (2); Cytoskeleton organisation > actin and tubulin folding > Prefoldin co-chaperone complex > component PFD4 (2); Cytoskeleton organisation > actin and tubulin folding > Prefoldin co-chaperone complex > component PFD5 (3); Cytoskeleton organisation > actin and tubulin folding > Prefoldin co-chaperone complex > component PFD6 (2)

Cytoskeleton organisation > actin and tubulin folding > Prefoldin co-chaperone complex > component PFD1 (2):
aur62020734-ra, aur62027977-ra

Cytoskeleton organisation > actin and tubulin folding > Prefoldin co-chaperone complex > component PFD2 (2):
aur62013951-ra, aur62019660-ra

Cytoskeleton organisation > actin and tubulin folding > Prefoldin co-chaperone complex > component PFD3 (2):
aur62016229-ra aur62039261-ra

Cytoskeleton organisation > actin and tubulin folding > Prefoldin co-chaperone complex > component PFD4 (2):
aur62000994-ra, aur62004967-ra

Cytoskeleton organisation > actin and tubulin folding > Prefoldin co-chaperone complex > component PFD5 (3):
aur62017728-ra, aur62032946-ra, aur62032953-ra

Cytoskeleton organisation > actin and tubulin folding > Prefoldin co-chaperone complex > component PFD6 (2):
aur62039776-ra aur62030207-ra
